# RNA polymerase - Planctomyces sp. SH-PL62
KEGG pathway plh03020
Organism: Planctomyces sp. SH-PL62 (Prokaryotes > Bacteria > Planctomycetota > Planctomyces)
Projected from a reference pathway through KEGG orthologs, so not all of it need apply to this organism.
Class: Genetic Information Processing > Transcription

Genes
  rpoB (VT85_03150): DNA-directed RNA polymerase subunit beta [K03043; EC 2.7.7.6]
  rpoC (VT85_03155): DNA-directed RNA polymerase subunit beta' [K03046; EC 2.7.7.6]
  rpoA_1 (VT85_00340): DNA-directed RNA polymerase subunit alpha [K03040; EC 2.7.7.6]
  rpoA_2 (VT85_01220): DNA-directed RNA polymerase subunit alpha [K03040; EC 2.7.7.6]
  rpoZ (VT85_22955): DNA-directed RNA polymerase subunit omega [K03060; EC 2.7.7.6]
